Organism: Candidatus Thioglobus autotrophicus. Proteins placed by automatic annotation (unreviewed entries).

Sub-pathway: CoA from (R)-pantothenate
Step 1 of 5: pantothenate kinase (EC 2.7.1.33). Genes: coaX (SP60_01295, A0A0M4PJR9)
  (R)-pantothenate + ATP = (R)-4'-phosphopantothenate + ADP + H(+) [RHEA:16373]
Step 3 of 5: phosphopantothenoylcysteine decarboxylase (EC 4.1.1.36); phosphopantothenate--cysteine ligase (CTP) (EC 6.3.2.5). Genes: coaBC (SP60_06080, A0A0M4NX31)
  N-[(R)-4-phosphopantothenoyl]-L-cysteine + H(+) = (R)-4'-phosphopantetheine + CO2 [RHEA:16793]
  (R)-4'-phosphopantothenate + L-cysteine + CTP = N-[(R)-4-phosphopantothenoyl]-L-cysteine + CMP + diphosphate + H(+) [RHEA:19397]
Step 4 of 5: pantetheine-phosphate adenylyltransferase (EC 2.7.7.3). Genes: coaD (SP60_01210, A0A0M3TTY4)
  (R)-4'-phosphopantetheine + ATP + H(+) = 3'-dephospho-CoA + diphosphate [RHEA:19801]
Step 5 of 5: dephospho-CoA kinase (EC 2.7.1.24). Genes: coaE (SP60_04385, A0A0M5LJI4)
  3'-dephospho-CoA + ATP = ADP + CoA + H(+) [RHEA:18245]

Pathway: coenzyme A biosynthesis (cofactor biosynthesis) in Candidatus Thioglobus autotrophicus.
